EMBL GEMs Octadecabacter arcticus 238: Oxidative Phosphorylation
Organism: Octadecabacter arcticus 238
15 reactions and 17 genes.
The model file names no subsystems; reactions are grouped by the subsystem or pathway that their identifiers have in BiGG, VMH, KEGG or MetaCyc, so a group may be only a fragment of its pathway.

1. Glycerol-3-phosphate dehydrogenase (ubiquinone-8) (G3PD5)
   Glycerol 3-phosphate + Ubiquinone-8 -> Dihydroxyacetone phosphate + Ubiquinol-8  (cytosol)
   Genes: WP_015497093.1

2. L-Lactate dehydrogenase (ubiquinone) (L_LACD2), EC 1.1.2.3
   L-Lactate + Ubiquinone-8 -> Pyruvate + Ubiquinol-8  (cytosol)
   Genes: WP_015496052.1 or WP_015497580.1

3. L-Lactate dehydrogenase (menaquinone) (L_LACD3), EC 1.1.2.3
   L-Lactate + Menaquinone 8 -> Menaquinol 8 + Pyruvate  (cytosol)
   Genes: WP_015496052.1 or WP_015497580.1

4. NADH dehydrogenase (menaquinone-8 & 0 protons) (NADH10)
   H+ + Menaquinone 8 + NADH -> Menaquinol 8 + NAD+  (cytosol)
   Genes: WP_015497428.1

5. NADH dehydrogenase (ubiquinone-8 ) (NADH5)
   H+ + NADH + Ubiquinone-8 -> NAD+ + Ubiquinol-8  (cytosol)
   Genes: WP_015497428.1

6. NADPH Quinone Reductase (Ubiquinone-8) (NADPHQR2)
   H+ + NADPH + Ubiquinone-8 -> NADP+ + Ubiquinol-8  (cytosol)
   Genes: WP_015494433.1

7. NAD transhydrogenase (NADTRHD), EC 1.6.1.3
   NAD+ + NADPH -> NADH + NADP+  (cytosol)
   Genes: (WP_015495661.1 and WP_015495662.1) or (WP_015495662.1 and WP_015497817.1)

8. QRr
   H+ + NADPH + Ubiquinone -> NADP+ + Ubiquinol  (cytosol)
   Genes: WP_044036081.1

9. NAD(P) transhydrogenase (THD2), EC 1.6.1.1
   NADH [cytosol] + NADP+ [cytosol] + 2 H+ [extracellular space] -> 2 H+ [cytosol] + NAD+ [cytosol] + NADPH [cytosol]
   Genes: WP_015495662.1 and WP_015497817.1

10. NAD(P) transhydrogenase (periplasm) (THD2pp), EC 1.6.1.1
   NADH [cytosol] + NADP+ [cytosol] + 2 H+ [periplasm] -> 2 H+ [cytosol] + NAD+ [cytosol] + NADPH [cytosol]
   Genes: (WP_015495661.1 and WP_015495662.1) or (WP_015495662.1 and WP_015497817.1)

11. Thioredoxin reductase (NADPH) (TRDR), EC 1.8.1.9
   H+ + NADPH + Oxidized thioredoxin -> NADP+ + Reduced thioredoxin  (cytosol)
   Genes: WP_015496236.1 or WP_015496679.1 or WP_015497004.1 or (WP_015496236.1 and WP_015497004.1) or (WP_015496236.1 and WP_015497239.1)

12. CYO1a
   2 H+ [cytosol] + 2 Ferricytochrome c [cytosol] + Ubiquinol [cytosol] -> 2 H+ [extracellular space] + 2 Ferrocytochrome c C42H53FeN8O6S2 [cytosol] + Ubiquinone [cytosol]

13. CYO1b
   0.5 O2 + 2 Ferrocytochrome c C42H53FeN8O6S2 -> H2O + 2 Ferricytochrome c  (cytosol)
   Genes: WP_015494091.1 and WP_015496179.1 and WP_015496180.1 and WP_015496183.1

14. NADH dehydrogenase (demethylmenaquinone-8 & 0 protons) (NADH9)
   2-Demethylmenaquinone 8 + H+ + NADH -> 2-Demethylmenaquinol 8 + NAD+  (cytosol)
   Genes: WP_015497428.1

15. Thiosulfate Dehydrogenase Demethylmenaquinol 8  periplasm (TSULDHpp2)
   2-Demethylmenaquinol 8 [cytosol] + 2 H+ [periplasm] + Thiosulfate [periplasm] -> 2-Demethylmenaquinone 8 [cytosol] + 2 H+ [cytosol] + Hydrogen sulfide [periplasm] + Sulfite [periplasm]